L-homocysteine biosynthesis in Tessaracoccus rhinocerotis

Class: Amino-acid biosynthesis. Proteins placed by automatic annotation (unreviewed entries).

Sub-pathway: L-homocysteine from S-adenosyl-L-homocysteine
Step 1 of 1: adenosylhomocysteinase (EC 3.13.2.1). Genes: ahcY (FOJ82_02485, A0A553K4Z0)
  S-adenosyl-L-homocysteine + H2O = L-homocysteine + adenosine [RHEA:21708]
